L-tryptophan degradation via kynurenine pathway in Achromobacter spanius

Class: Amino-acid degradation. Proteins placed by automatic annotation (unreviewed entries).

Sub-pathway: L-kynurenine from L-tryptophan
Step 1 of 2: tryptophan 2,3-dioxygenase (EC 1.13.11.11). Genes: kynA (CLM73_07605, A0A2S0I4R5)
  L-tryptophan + O2 = N-formyl-L-kynurenine [RHEA:24536]
Step 2 of 2: arylformamidase (EC 3.5.1.9). Genes: kynB (CLM73_07610, A0A2S0I4N8)
  N-formyl-L-kynurenine + H2O = L-kynurenine + formate + H(+) [RHEA:13009]
